Folate transport and metabolism - Candidatus Peribacter riflensis
KEGG pathway prf04981
Organism: Candidatus Peribacter riflensis (Prokaryotes > Bacteria > Bacteria incertae sedis > Peribacter)
Genes are placed on KEGG's reference pathway by orthology. The organism may not use every step.
Only part of this genome's gene assignments is listed here.
Class: Organismal Systems > Digestive system

## Genes
* PeribacterA2_0827: dihydrofolate reductase [K00287; EC 1.5.1.3]
* PeribacterA2_0461: 5-methyltetrahydrofolate--homocysteine methyltransferase [K00548; EC 2.1.1.13]
* PeribacterA2_0828: thymidylate synthase [K00560; EC 2.1.1.45]
* PeribacterA2_0709: glycine hydroxymethyltransferase [K00600; EC 2.1.2.1]
* PeribacterA2_0708: 5-formyltetrahydrofolate cyclo-ligase [K01934; EC 6.3.3.2]
